Pathway: Homologous recombination - Thermosipho sp. 1070
KEGG pathway ther03440
Organism: Thermosipho sp. 1070 (Prokaryotes > Bacteria > Thermotogota > Thermosipho)
The steps and any description are KEGG's general ones. This genome's genes are matched to them by orthology.
Class: Genetic Information Processing > Replication and repair

## Genes
  Y592_02640: single-stranded DNA exonuclease RecJ [K07462; EC 3.1.-.-]
  Y592_03805: single-stranded DNA-binding protein [K03111]
  Y592_06680: protein RecA [K03553]
  Y592_01130: DNA-directed DNA polymerase I [K02335; EC 2.7.7.7]
  ruvA (Y592_05375): Holliday junction DNA helicase RuvA [K03550]
  Y592_08300: Holliday junction DNA helicase RuvB [K03551; EC 5.6.2.4]
  Y592_06000: Holliday junction resolvase [K01159; EC 3.1.21.10]
  Y592_01305: helicase [K03655; EC 5.6.2.4]
  Y592_08230: DNA-directed DNA polymerase [K02337; EC 2.7.7.7]
  Y592_06005: DNA polymerase III [K03763; EC 2.7.7.7]
  Y592_06215: DNA polymerase III subunit beta [K02338; EC 2.7.7.7]
  Y592_07825: DNA polymerase III subunit gamma/tau [K02343; EC 2.7.7.7]
  Y592_06645: DNA polymerase III subunit delta [K02340; EC 2.7.7.7]
  Y592_01040: DNA polymerase III subunit gamma/tau [K02341; EC 2.7.7.7]
  Y592_03160: DNA polymerase III subunit epsilon [K02342; EC 2.7.7.7]
  Y592_02510: primosomal protein N' [K04066; EC 5.6.2.4]
